Phosphatidylserine biosynthesis in Eleutherodactylus coqui

Class: Phospholipid metabolism. Proteins placed by automatic annotation (unreviewed entries).

Member: L-serine-phosphatidylethanolamine phosphatidyltransferase (EC 2.7.8.29). Genes: GDO78_003905 (A0A8J6EVM7)
  a 1,2-diacyl-sn-glycero-3-phosphoethanolamine + L-serine = a 1,2-diacyl-sn-glycero-3-phospho-L-serine + ethanolamine [RHEA:27606]
  1-octadecanoyl-2-(9Z-octadecenoyl)-sn-glycero-3-phosphoethanolamine + L-serine = 1-octadecanoyl-2-(9Z-octadecenoyl)-sn-glycero-3-phospho-L-serine + ethanolamine [RHEA:40795]
  1-(1Z-octadecenyl)-2-(9Z-octadecenoyl)-sn-glycero-3-phosphoethanolamine + L-serine = 1-(1Z-octadecenyl)-2-(9Z-octadecenoyl)-sn-glycero-3-phospho-L-serine + ethanolamine [RHEA:41600]
  1-(1Z-octadecenyl)-2-(4Z,7Z,10Z,13Z,16Z,19Z-docosahexaenoyl)-sn-glycero-3-phosphoethanolamine + L-serine = 1-(1Z-octadecenyl)-2-(4Z,7Z,10Z,13Z,16Z,19Z-docosahexaenoyl)-sn-glycero-3-phospho-L-serine + ethanolamine [RHEA:41496]
  1-hexadecanoyl-2-(9Z-octadecenoyl)-sn-glycero-3-phosphoethanolamine + L-serine = 1-hexadecanoyl-2-(9Z-octadecenoyl)-sn-glycero-3-phospho-L-serine + ethanolamine [RHEA:41484]
  1-(1Z-octadecenyl)-2-(5Z,8Z,11Z,14Z- eicosatetraenoyl)-sn-glycero-3-phosphoethanolamine + L-serine = 1-(1Z-octadecenyl)-2-(5Z,8Z,11Z,14Z-eicosatetraenoyl)-sn-glycero-3-phospho-L-serine + ethanolamine [RHEA:41604]
  1-hexadecanoyl-2-(4Z,7Z,10Z,13Z,16Z,19Z-docosahexaenoyl)-sn-glycero-3-phosphoethanolamine + L-serine = 1-hexadecanoyl-2-(4Z,7Z,10Z,13Z,16Z,19Z-docosahexaenoyl)-sn-glycero-3-phosphoserine + ethanolamine [RHEA:41488]
  1-octadecanoyl-2-(4Z,7Z,10Z,13Z,16Z,19Z-docosahexaenoyl)-sn-glycero-3-phosphoethanolamine + L-serine = 1-octadecanoyl-2-(4Z,7Z,10Z,13Z,16Z,19Z-docosahexaenoyl)-sn-glycero-3-phosphoserine + ethanolamine [RHEA:41492]
  1-octadecanoyl-2-(5Z,8Z,11Z,14Z)-eicosatetraenoyl-sn-glycero-3-phosphoethanolamine + L-serine = 1-octadecanoyl-2-(5Z,8Z,11Z,14Z)-eicosatetraenoyl-sn-glycero-3-phosphoserine + ethanolamine [RHEA:41500]
Member: L-serine-phosphatidylethanolamine phosphatidyltransferase (EC 2.7.8.29). Genes: GDO78_003905 (A0A8J6EW10)
  a 1,2-diacyl-sn-glycero-3-phosphoethanolamine + L-serine = a 1,2-diacyl-sn-glycero-3-phospho-L-serine + ethanolamine [RHEA:27606]
  1-hexadecanoyl-2-(9Z-octadecenoyl)-sn-glycero-3-phosphoethanolamine + L-serine = 1-hexadecanoyl-2-(9Z-octadecenoyl)-sn-glycero-3-phospho-L-serine + ethanolamine [RHEA:41484]
  1-octadecanoyl-2-(5Z,8Z,11Z,14Z)-eicosatetraenoyl-sn-glycero-3-phosphoethanolamine + L-serine = 1-octadecanoyl-2-(5Z,8Z,11Z,14Z)-eicosatetraenoyl-sn-glycero-3-phosphoserine + ethanolamine [RHEA:41500]
  1-octadecanoyl-2-(9Z-octadecenoyl)-sn-glycero-3-phosphoethanolamine + L-serine = 1-octadecanoyl-2-(9Z-octadecenoyl)-sn-glycero-3-phospho-L-serine + ethanolamine [RHEA:40795]
  1-(1Z-octadecenyl)-2-(5Z,8Z,11Z,14Z- eicosatetraenoyl)-sn-glycero-3-phosphoethanolamine + L-serine = 1-(1Z-octadecenyl)-2-(5Z,8Z,11Z,14Z-eicosatetraenoyl)-sn-glycero-3-phospho-L-serine + ethanolamine [RHEA:41604]
  1-(1Z-octadecenyl)-2-(9Z-octadecenoyl)-sn-glycero-3-phosphoethanolamine + L-serine = 1-(1Z-octadecenyl)-2-(9Z-octadecenoyl)-sn-glycero-3-phospho-L-serine + ethanolamine [RHEA:41600]
  1-octadecanoyl-2-(4Z,7Z,10Z,13Z,16Z,19Z-docosahexaenoyl)-sn-glycero-3-phosphoethanolamine + L-serine = 1-octadecanoyl-2-(4Z,7Z,10Z,13Z,16Z,19Z-docosahexaenoyl)-sn-glycero-3-phosphoserine + ethanolamine [RHEA:41492]
  1-(1Z-octadecenyl)-2-(4Z,7Z,10Z,13Z,16Z,19Z-docosahexaenoyl)-sn-glycero-3-phosphoethanolamine + L-serine = 1-(1Z-octadecenyl)-2-(4Z,7Z,10Z,13Z,16Z,19Z-docosahexaenoyl)-sn-glycero-3-phospho-L-serine + ethanolamine [RHEA:41496]
  1-hexadecanoyl-2-(4Z,7Z,10Z,13Z,16Z,19Z-docosahexaenoyl)-sn-glycero-3-phosphoethanolamine + L-serine = 1-hexadecanoyl-2-(4Z,7Z,10Z,13Z,16Z,19Z-docosahexaenoyl)-sn-glycero-3-phosphoserine + ethanolamine [RHEA:41488]
Member: L-serine-phosphatidylethanolamine phosphatidyltransferase (EC 2.7.8.29). Genes: GDO78_019246 (A0A8J6B6A5)
  a 1,2-diacyl-sn-glycero-3-phosphoethanolamine + L-serine = a 1,2-diacyl-sn-glycero-3-phospho-L-serine + ethanolamine [RHEA:27606]
  a 1,2-diacyl-sn-glycero-3-phosphocholine + L-serine = a 1,2-diacyl-sn-glycero-3-phospho-L-serine + choline [RHEA:45088]
